Pathway: Starch and sucrose metabolism - Microcella humidisoli
KEGG pathway mhum00500
Organism: Microcella humidisoli (Prokaryotes > Bacteria > Actinomycetota > Microcella)
Projected from a reference pathway through KEGG orthologs, so not all of it need apply to this organism.
Class: Metabolism > Carbohydrate metabolism

[Trehalose biosynthesis, D-glucose-1P => trehalose (module M00565, partly present)]
1) D-Glucose 1-phosphate => ADP-glucose. ATP + D-Glucose 1-phosphate <=> Diphosphate + ADP-glucose (R00948, EC 2.7.7.27). Catalysed by glucose-1-phosphate adenylyltransferase: NNL39_11625.
2) ADP-glucose => Amylose. Reaction R02421. No gene is listed for this step.
3) Amylose <=> Starch (R02110, EC 2.4.1.18). Catalysed by 1,4-alpha-glucan branching enzyme: glgB (NNL39_09065).
4) Starch => Maltodextrin. Starch + n H2O <=> (n+1) Maltodextrin (R11261, EC 3.2.1.68). Catalysed by isoamylase: glgX (NNL39_09085).
5) Maltodextrin <=> 1-alpha-D-[(1->4)-alpha-D-Glucosyl](n-1)-alpha-D-glucopyranoside. Reaction R01824. No gene is listed for this step.
6) 1-alpha-D-[(1->4)-alpha-D-Glucosyl](n-1)-alpha-D-glucopyranoside => alpha,alpha-Trehalose. Reaction R11256. No gene is listed for this step.

[Glycogen degradation, glycogen => glucose-6P (module M00855, partly present)]
1) Starch => D-Glucose 1-phosphate. Starch + Orthophosphate <=> Amylose + D-Glucose 1-phosphate (R02111, EC 2.4.1.1). Catalysed by glycogen phosphorylase: glgP (NNL39_09075).
2) D-Glucose 1-phosphate <=> D-Glucose 6-phosphate (R08639, EC 5.4.2.2). Catalysed by phosphoglucomutase: pgm (NNL39_06095).

[Further reactions]
D-Glucose 1-phosphate => UDP-glucose. UTP + D-Glucose 1-phosphate <=> Diphosphate + UDP-glucose (R00289, EC 2.7.7.9). Catalysed by UTP--glucose-1-phosphate uridylyltransferase: galU (NNL39_07800).
D-Glucose => D-Glucose 6-phosphate. ATP + D-Glucose <=> ADP + D-Glucose 6-phosphate (R00299, EC 2.7.1.2). Catalysed by glucokinase: NNL39_07115, NNL39_11055, NNL39_12830.
D-Glucose 6-phosphate <=> D-Fructose 6-phosphate (R00771, EC 5.3.1.9). Catalysed by glucose-6-phosphate isomerase: NNL39_11710.
UDP-glucose + D-Glucose 6-phosphate => alpha,alpha'-Trehalose 6-phosphate. UDP-glucose + alpha-D-Glucose 6-phosphate <=> UDP + alpha,alpha'-Trehalose 6-phosphate (R02737, EC 2.4.1.15). Catalysed by trehalose 6-phosphate synthase: otsA (NNL39_08375).
alpha,alpha'-Trehalose 6-phosphate => alpha,alpha-Trehalose. alpha,alpha'-Trehalose 6-phosphate + H2O <=> alpha,alpha-Trehalose + Orthophosphate (R02778, EC 3.1.3.12). Catalysed by trehalose 6-phosphate phosphatase: otsB (NNL39_08380).
D-Glucose 1-phosphate + ADP-glucose => alpha-Maltose 1-phosphate. ADP-glucose + D-Glucose 1-phosphate <=> ADP + alpha-Maltose 1-phosphate (R11530, EC 2.4.1.342). Catalysed by alpha-maltose-1-phosphate synthase: glgA (NNL39_11620).
alpha-Maltose 1-phosphate => Amylose. alpha-Maltose 1-phosphate + Amylose(n) <=> Orthophosphate + Amylose(n+2) (R09994, EC 2.4.99.16). Catalysed by starch synthase (maltosyl-transferring): NNL39_09070.
Cellobiose => D-Glucose. Cellobiose + H2O <=> 2 D-Glucose (R00306, EC 3.2.1.21). Catalysed by beta-glucosidase: NNL39_07655; beta-glucosidase: NNL39_06030.
Cellulose => Cellodextrin. Cellulose + H2O <=> Cellulose + Cellodextrin (R11307, EC 3.2.1.4). Catalysed by endoglucanase: NNL39_02410.
Cellodextrin => Cellobiose + D-Glucose. Cellodextrin + (n-2) H2O <=> (n-2) D-Glucose + Cellobiose (R02887, EC 3.2.1.21). Catalysed by beta-glucosidase: NNL39_07655; beta-glucosidase: NNL39_06030.
Cellodextrin <=> Cellobiose (R11308, EC 3.2.1.4). Catalysed by endoglucanase: NNL39_02410.
Starch <=> Dextrin + Maltose (R02112, EC 3.2.1.1). Catalysed by alpha-amylase: NNL39_07035; maltose alpha-D-glucosyltransferase / alpha-amylase: treS (NNL39_11585).
Maltose => D-Glucose. Maltose + H2O <=> 2 D-Glucose (R00028, EC 3.2.1.20). Catalysed by alpha-glucosidase: NNL39_03725, NNL39_03745.
Maltose <=> alpha,alpha-Trehalose (R01557, EC 5.4.99.16). Catalysed by maltose alpha-D-glucosyltransferase / alpha-amylase: treS.
Maltose => alpha-Maltose 1-phosphate. ATP + Maltose <=> ADP + alpha-Maltose 1-phosphate (R09945, EC 2.7.1.175). Catalysed by maltokinase: NNL39_00330.
Maltodextrin => Maltose. Maltodextrin + H2O <=> Maltose (R11262, EC 3.2.1.1). Catalysed by alpha-amylase: NNL39_07035; maltose alpha-D-glucosyltransferase / alpha-amylase: treS.
Sucrose => D-Glucose + D-Fructose. Sucrose + H2O <=> D-Fructose + D-Glucose (R00801, EC 3.2.1.20). Catalysed by alpha-glucosidase: NNL39_03725, NNL39_03745.
Sucrose => D-Fructose + Amylose. Sucrose + Amylose <=> D-Fructose + Amylose (R01823, EC 2.4.1.4). Catalysed by amylosucrase: NNL39_09605.
beta-D-Glucoside => D-Glucose. beta-D-Glucoside + H2O <=> D-Glucose + ROH (R03527, EC 3.2.1.21). Catalysed by beta-glucosidase: NNL39_07655; beta-glucosidase: NNL39_06030.
